Organism: Zea mays Il14H
Source: MaizeGDB_E2P2_Il14H E2P2 pathway table (computationally predicted pathway/genome database)

Reaction steps:
1. β-L-arabinopyranose + ATP => β-L-arabinose 1-phosphate + ADP + H+ (EC 2.7.1.46)
   enzyme: L-arabinokinase, encoded by Zm00028ab214140, Zm00028ab233350, Zm00028ab323970, Zm00028ab356840, Zm00028ab428770
2. H+ + β-L-arabinose 1-phosphate + UTP => UDP-β-L-arabinopyranose + diphosphate (EC 2.7.7.37)
   no enzyme is linked to this step in the database

Genes (5): Zm00028ab214140, Zm00028ab233350, Zm00028ab323970, Zm00028ab356840, Zm00028ab428770

This is the pathway UDP-β-L-arabinose biosynthesis II (from β-L-arabinose)

Identifier: PWY-82
Synonyms: UDP-L-arabinose biosynthesis (salvage pathway)
Pathway class: UDP-sugar Biosynthesis
Evidence in the reference record: experimental
References: PMID 14426659, 10517829, 15326166

Summary (from the reference record of this pathway):
General Information: L-Arabinose, the 4-epimer of D-xylose, is a monosaccharide found primarily in plants. It is mainly present in cell wall polymers such as pectic (rhamnogalacturonan I, rhamnogalacturonan II) and hemicellulosic (xylan, xyloglucan) components, as well as in the glycosyl-moieties of proteins such as arabinogalactan proteins and extensions [PMID 10517829, 10640355]. Although little is known of the incorporation of arabinose into these polymers or the contribution of the arabinosyl-substituents to the functions of the wall polymers, it has been demonstrated that arabinose-containing polymers are derived from UDP-L-arabinose, the activated sugar used by arabinosyltransferases. The formation of UDP-L-arabinose occurs via two routes: a) a salvage pathway leading to the formation of UDP-L-arabinose from free arabinose (this pathway), and b) a de novo synthesis route involving the epimerisation of UDP-D-xylose by a UDP-D-xylose 4-epimerase (UDP-β-L-arabinose biosynthesis I (from UDP-α-D-xylose)). In plants, the primary role of the sugar salvage pathways is presumed to be in the recycling of sugars derived from the turnover of macromolecules such as polysaccharides, galactolipids and proteoglycans, which have sugar components. Key Notes on the Enzymes: Numerous bacterial, fungal, and mammalian sugar kinase genes have been isolated and have led to the identification of three evolutionarily distinct gene families: hexokinase, ribokinase and galactokinase families. In plants, few enzymes of the galactokinase have been described: both galactokinase and arabinokinase activities have been reported in cell-free preparations from seedlings of Phaseolus aureus [PMID 14426659, 165743]; additionally, the Arabidopsis thaliana ARA1 gene encoding an arabinose kinase (its activity was detected in crude extracts) has been cloned. The formation of UDP-L-arabinose at the end of the salvage pathway is achieved by a UDP-L-arabinose pyrophosphorylase. An enzyme with such activity has been purified from pea sprouts. This enzyme (USP for 'UDP-sugar pyrophosphorylase') was shown to have a broad range of monosaccharide substrates [PMID 15326166]. Important Note: In cell wall the majority of arabinose is in a furanose, not pyranose, configuration.
